MapMan bin: Solute transport > carrier-mediated transport > MFS superfamily > ATP:ADP antiporter (NTT)
Species: Aegilops tauschii
Database: MapMan bin assignment (PLAZA 5.0)
Identifier: 24.2.2.14
Parent bin: Solute transport > carrier-mediated transport > MFS superfamily

Genes assigned to this bin (2):
- AET3Gv20571700
- AET6Gv20448800
